Cell wall biosynthesis in Comamonas terrigena FDAARGOS 394 pRIID 98
Subsystem of AGORA2 Comamonas terrigena FDAARGOS 394 pRIID 98, a genome-scale metabolic model of Comamonas terrigena FDAARGOS 394 pRIID 98, version 2.01. It holds 31 reactions and 18 genes.

- Acetyl-CoA + D-Glucosamine 1-phosphate → N-Acetyl-D-glucosamine 1-phosphate + CoA + H+ in the cytosol. glucosamine-1-phosphate N-acetyltransferase (EC 2.3.1.157), encoded by CRM82_RS05565 and CRM82_RS05565.
- ATP + Ammonium + Undecaprenyl-diphospho-N-acetylmuramoyl-(N-acetylglucosamine)-L-alanyl-D-glutamyl-L-lysyl-D-alanyl-D-alanine → ADP + H+ + phosphate + Undecaprenyl-diphospho-N-acetylmuramoyl-(N-acetylglucosamine)-L-alanyl-D-glutaminyl-L-lysyl-D-alanyl-D-alanine in the cytosol. glutamine synthetase (uaaAgld) (EC 6.3.1.2), encoded by CRM82_RS18035.
- Glycerol 3-phosphate + fa6coa,Iso-C16:0 CoA Isohexadecanoyl-CoA ⇌ 1-hexadecanoyl-sn-glycerol 3-phosphate + CoA in the cytosol. Hexadecanoyl(palmitoyl)-glycerol-3-phosphate O-acyltransferase, encoded by CRM82_RS12130 and CRM82_RS20045.
- D-Glucosamine 1-phosphate ⇌ D-Glucosamine 6-phosphate in the cytosol. phosphoglucosamine mutase (EC 5.4.2.10), encoded by CRM82_RS09685.
- Glycerol 3-phosphate + Stearoyl-CoA (n-C18:0CoA) → 1-octadecanoyl-sn-glycerol 3-phosphate + CoA in the cytosol. Stearoyl-glycerol-3-phosphate O-acyltransferase, encoded by CRM82_RS12130 and CRM82_RS20045.
- Glycerol 3-phosphate + Tetradecanoyl-CoA (n-C14:0CoA) ⇌ 1-tetradecanoyl-sn-glycerol 3-phosphate + CoA in the cytosol. Tetradecanoyl-CoA(myristoyl)-glycerol-3-phosphate O-acyltransferase, encoded by CRM82_RS20045 and CRM82_RS12130.
- dTDP-4-dehydro-6-deoxy-alpha-D-glucose(2-) → dTDP-4-dehydro-6-deoxy-L-mannose(2-) in the cytosol. DTDP-4-Dehydrorhamnose 3, 5-Epimerase (EC 5.1.3.13), encoded by CRM82_RS00275.
- Myristoyllipoteichoic acid (n=24), linked, unsubstituted + 24 UDP-N-acetyl-alpha-D-glucosamine(2-) ⇌ 24 H+ + Myristoyllipoteichoic acid (n=24), linked, N-acetyl-D-glucosamine + 24 UDP in the cytosol. myristoyl-lipoteichoic acid synthesis (n=24), linked, N-acetylglucosamine substituted (EC 2.7.8.-), encoded by CRM82_RS00215.
- Palmitoyllipoteichoic acid (n=24), linked, unsubstituted + 24 UDP-N-acetyl-alpha-D-glucosamine(2-) ⇌ 24 H+ + Palmitoyllipoteichoic acid (n=24), linked, N-acetyl-D-glucosamine + 24 UDP in the cytosol. palmitoyl-lipoteichoic acid synthesis (n=24), linked, N-acetylglucosamine substituted (EC 2.7.8.-), encoded by CRM82_RS00215.
- Stearoyllipoteichoic acid (n=24), linked, unsubstituted + 24 UDP-N-acetyl-alpha-D-glucosamine(2-) ⇌ 24 H+ + Stearoyllipoteichoic acid (n=24), linked, N-acetyl-D-glucosamine + 24 UDP in the cytosol. stearoyl-lipoteichoic acid synthesis (n=24), linked, N-acetylglucosamine substituted (EC 2.7.8.-), encoded by CRM82_RS00215.
- Anteisopentadecanoyllipoteichoic acid (n=24), linked, unsubstituted + 24 UDP-N-acetyl-alpha-D-glucosamine(2-) ⇌ Anteisopentadecanoyllipoteichoic acid (n=24), linked, N-acetyl-D-glucosamine + 24 H+ + 24 UDP in the cytosol. anteisopentadecanoyl-lipoteichoic acid synthesis (n=24), linked, N-acetylglucosamine substituted (EC 2.7.8.-), encoded by CRM82_RS00215.
- Anteisoheptadecanoyllipoteichoic acid (n=24), linked, unsubstituted + 24 UDP-N-acetyl-alpha-D-glucosamine(2-) ⇌ Anteisoheptadecanoyllipoteichoic acid (n=24), linked, N-acetyl-D-glucosamine + 24 H+ + 24 UDP in the cytosol. anteisoheptadecanoyl-lipoteichoic acid synthesis (n=24), linked, N-acetylglucosamine substituted (EC 2.7.8.-), encoded by CRM82_RS00215.
- Isotetradecanoyllipoteichoic acid (n=24), linked, unsubstituted + 24 UDP-N-acetyl-alpha-D-glucosamine(2-) ⇌ 24 H+ + Isotetradecanoyllipoteichoic acid (n=24), linked, N-acetyl-D-glucosamine + 24 UDP in the cytosol. isotetradecanoyl-lipoteichoic acid synthesis (n=24), linked, N-acetylglucosamine substituted (EC 2.7.8.-), encoded by CRM82_RS00215.
- Isopentadecanoyllipoteichoic acid (n=24), linked, unsubstituted + 24 UDP-N-acetyl-alpha-D-glucosamine(2-) ⇌ 24 H+ + Isopentadecanoyllipoteichoic acid (n=24), linked, N-acetyl-D-glucosamine + 24 UDP in the cytosol. isopentadecanoyl-lipoteichoic acid synthesis (n=24), linked, N-acetylglucosamine substituted (EC 2.7.8.-), encoded by CRM82_RS00215.
- Isohexadecanoyllipoteichoic acid (n=24), linked, unsubstituted + 24 UDP-N-acetyl-alpha-D-glucosamine(2-) ⇌ 24 H+ + Isohexadecanoyllipoteichoic acid (n=24), linked, N-acetyl-D-glucosamine + 24 UDP in the cytosol. isohexadecanoyl-lipoteichoic acid synthesis (n=24), linked, N-acetylglucosamine substituted (EC 2.7.8.-), encoded by CRM82_RS00215.
- Isoheptadecanoyllipoteichoic acid (n=24), linked, unsubstituted + 24 UDP-N-acetyl-alpha-D-glucosamine(2-) ⇌ 24 H+ + Isoheptadecanoyllipoteichoic acid (n=24), linked, N-acetyl-D-glucosamine + 24 UDP in the cytosol. isoheptadecanoyl-lipoteichoic acid synthesis (n=24), linked, N-acetylglucosamine substituted (EC 2.7.8.-), encoded by CRM82_RS00215.
- H+ + NADPH + UDP-N-acetyl-3-O-(1-carboxyvinyl)-D-glucosamine → NADP+ + UDP-N-acetylmuramate in the cytosol. UDP-N-acetylenolpyruvoylglucosamine reductase (EC 1.1.1.158), encoded by CRM82_RS16335.
- L-alanine + ATP + UDP-N-acetylmuramate → ADP + H+ + phosphate + UDP-N-acetylmuramoyl-L-alanine in the cytosol. UDP-N-acetylmuramoyl-L-alanine synthetase (EC 6.3.2.8), encoded by CRM82_RS20685.
- ATP + D-Glutamate + UDP-N-acetylmuramoyl-L-alanine → ADP + H+ + phosphate + UDP-N-acetylmuramoyl-L-alanyl-D-glutamate in the cytosol. UDP-N-acetylmuramoyl-L-alanyl-D-glutamate synthetase (EC 6.3.2.9), encoded by CRM82_RS20700.
- meso-2,6-Diaminoheptanedioate + ATP + UDP-N-acetylmuramoyl-L-alanyl-D-glutamate → ADP + H+ + phosphate + UDP-N-acetylmuramoyl-L-alanyl-D-gamma-glutamyl-meso-2,6-diaminopimelate in the cytosol. UDP-N-acetylmuramoyl-L-alanyl-D-glutamyl-meso-2,6-diaminopimelate synthetase (EC 6.3.2.13), encoded by CRM82_RS20715.
- D-Alanyl-D-alanine + ATP + UDP-N-acetylmuramoyl-L-alanyl-D-gamma-glutamyl-meso-2,6-diaminopimelate → ADP + H+ + phosphate + UDP-N-acetylmuramoyl-L-alanyl-D-glutamyl-meso-2,6-diaminopimeloyl-D-alanyl-D-alanine in the cytosol. UDP-N-acetylmuramoyl-L-alanyl-D-glutamyl-meso-2,6-diaminopimeloyl-D-alanyl-D-alanine synthetase (EC 6.3.2.15), no gene assigned.
- Undecaprenyl phosphate + UDP-N-acetylmuramoyl-L-alanyl-D-glutamyl-meso-2,6-diaminopimeloyl-D-alanyl-D-alanine → Undecaprenyl-diphospho-N-acetylmuramoyl-L-alanyl-D-glutamyl-meso-2,6-diaminopimeloyl-D-alanyl-D-alanine + UMP in the cytosol. phospho-N-acetylmuramoyl-pentapeptide-transferase (meso-2,6-diaminopimelate) (EC 2.7.8.13), encoded by CRM82_RS20705.
- UDP-N-acetyl-alpha-D-glucosamine(2-) + Undecaprenyl-diphospho-N-acetylmuramoyl-L-alanyl-D-glutamyl-meso-2,6-diaminopimeloyl-D-alanyl-D-alanine → H+ + Undecaprenyl-diphospho-N-acetylmuramoyl-(N-acetylglucosamine)-L-ala-D-glu-meso-2,6-diaminopimeloyl-D-ala-D-ala + UDP in the cytosol. UDP-N-acetylglucosamine-N-acetylmuramyl-(pentapeptide)pyrophosphoryl-undecaprenol N-acetylglucosamine transferase (EC 2.4.1.227), encoded by CRM82_RS20690.
- ATP + Ammonium + Undecaprenyl-diphospho-N-acetylmuramoyl-(N-acetylglucosamine)-L-ala-D-glu-meso-2,6-diaminopimeloyl-D-ala-D-ala → ADP + H+ + phosphate + Undecaprenyl-diphospho-N-acetylmuramoyl-(N-acetylglucosamine)-L-alanyl-D-glutaminyl-meso-2,6-diaminopimeloyl-D-alanyl-D-alanine in the cytosol. glutamine synthetase (uaagmda) (EC 6.3.1.2), encoded by CRM82_RS18035.
- Peptidoglycan polymer (n-1 subunits) + H+ + Undecaprenyl-diphospho-N-acetylmuramoyl-(N-acetylglucosamine)-L-ala-D-glu-meso-2,6-diaminopimeloyl-D-ala-D-ala → Peptidoglycan polymer (n subunits) + CO2 + Undecaprenyl diphosphate in the cytosol. Peptidoglycan subunit synthesis, encoded by CRM82_RS20175 or CRM82_RS20490 or CRM82_RS02195.
- H2O + Undecaprenyl diphosphate → H+ + phosphate + Undecaprenyl phosphate in the cytosol. undecaprenyl-diphosphatase (EC 3.6.1.27), encoded by CRM82_RS02885.
- UDP-N-acetyl-alpha-D-glucosamine(2-) + Undecaprenyl phosphate → UMP + Undecaprenyl diphospho N-acetyl-glucosamine in the cytosol. UDP-N-acetylglucosamine:undecaprenylphosphate N-acetylglucosamine -1-phosphate transferase (EC 2.7.8.33), encoded by CRM82_RS00215.
- UDP-N-acetylmuramoyl-L-alanyl-gamma-D-glutamyl-L-lysyl-D-alanyl-D-alanine + Undecaprenyl phosphate → Undecaprenyl-diphospho-N-acetylmuramoyl-L-alanyl-gamma-D-glutamyl-L-lysyl-D-alanyl-D-alanine + UMP in the cytosol. phospho-N-acetylmuramoyl-pentapeptide-transferase (gamma-glutamate) (EC 2.7.8.13), encoded by CRM82_RS20705.
- Undecaprenyl-diphospho-N-acetylmuramoyl-L-alanyl-gamma-D-glutamyl-L-lysyl-D-alanyl-D-alanine + UDP-N-acetyl-alpha-D-glucosamine(2-) → H+ + Undecaprenyl-diphospho-N-acetylmuramoyl-(N-acetylglucosamine)-L-alanyl-gamma-D-glutamyl-L-lysyl-D-alanyl-D-alanine + UDP in the cytosol. UDP-N-acetylglucosamine-N-acetylmuramyl-(pentapeptide)pyrophosphoryl-undecaprenol N-acetylglucosamine transferase (EC 2.4.1.227), encoded by CRM82_RS20690.
- ATP + Ammonium + Undecaprenyl-diphospho-N-acetylmuramoyl-(N-acetylglucosamine)-L-alanyl-gamma-D-glutamyl-L-lysyl-D-alanyl-D-alanine → ADP + H+ + phosphate + Undecaprenyl-diphospho-N-acetylmuramoyl-(N-acetylglucosamine)-L-alanyl-D-isoglutaminyl-L-lysyl-D-alanyl-D-alanine in the cytosol. glutamine synthetase (uaaGgla) (EC 6.3.1.2), encoded by CRM82_RS18035.
- Farnesyl diphosphate + 8 Isopentenyl diphosphate → 8 Diphosphate + Undecaprenyl diphosphate in the cytosol. Undecaprenyl diphosphate synthase (EC 2.5.1.31), encoded by CRM82_RS09580.

Genes: CRM82_RS00215, CRM82_RS05565, CRM82_RS18035, CRM82_RS12130, CRM82_RS20045, CRM82_RS20705, CRM82_RS20175, CRM82_RS20490, CRM82_RS02195, CRM82_RS09685, CRM82_RS00275, CRM82_RS20715, CRM82_RS20690, CRM82_RS20700, CRM82_RS20685, CRM82_RS16335, CRM82_RS02885, CRM82_RS09580